Gluconeogenesis in Corynebacterium maris DSM 45190

Class: Carbohydrate biosynthesis. Proteins placed by automatic annotation (unreviewed entries).

Member: phosphoenolpyruvate carboxykinase (GTP) (EC 4.1.1.32). Genes: pckG (B841_11915, S5T5E2)
  oxaloacetate + GTP = phosphoenolpyruvate + GDP + CO2 [RHEA:10388]
Member: fructose-bisphosphatase (EC 3.1.3.11). Genes: glpX (B841_04615, S5T1G6)
  beta-D-fructose 1,6-bisphosphate + H2O = beta-D-fructose 6-phosphate + phosphate [RHEA:11064]
Member: glucose-6-phosphate isomerase (EC 5.3.1.9). Genes: pgi (B841_03970, S5ST88)
  alpha-D-glucose 6-phosphate = beta-D-fructose 6-phosphate [RHEA:11816]
Member: triose-phosphate isomerase (EC 5.3.1.1). Genes: tpiA (B841_07085, S5T2P4)
  D-glyceraldehyde 3-phosphate = dihydroxyacetone phosphate [RHEA:18585]
Member: pyruvate carboxylase (EC 6.4.1.1). Genes: B841_03205 (S5SSK3)
  hydrogencarbonate + pyruvate + ATP = oxaloacetate + ADP + phosphate + H(+) [RHEA:20844]
